Organism: Mus musculus (translated from human by orthology)
Evidence: text mining, prediction, high-throughput screens or automatic expansion of pathway diagrams; not curated as such by hand

Text-mined or predicted regulation:
1. Gata2 (Endothelial transcription factor GATA-2) regulates transcription of [this gene product] [ARACNe-GTEx, ENCODE-distal, PAZAR, DoRothEA confidence D; PMID 21808000]
2. Tal1 (T-cell acute lymphocytic leukemia protein 1 homolog) regulates transcription of [this gene product] [ARACNe-GTEx, PAZAR, DoRothEA confidence D; PMID 21795385]
3. Transcription factors without a cited paper, each regulates transcription of [this gene product]: Batf, Bcl11a, E2f6, Ep300, Jund, Max, Nfkb1, Sp1, Spi1 [ENCODE-distal]; Brf2, Klf6 [ReMap, DoRothEA confidence D]; Cebpa [JASPAR, PAZAR, DoRothEA confidence C]; Creb1, Nfic [RegNetwork, TRED, DoRothEA confidence D]; Ctcf, E2f1, Egr1, Fos, Foxa1, Gata3, Hnf4a, Mitf, Prdm14, Tfap2c [PAZAR, DoRothEA confidence D]; Esr1 [HOCOMOCO, PAZAR, DoRothEA confidence C]

Target: Tinagl1
Identifier: Q99JR5
Protein name: Tubulointerstitial nephritis antigen-like